Chloroalkane and chloroalkene degradation - Pseudomonas wayambapalatensis
KEGG pathway pwy00625
Organism: Pseudomonas wayambapalatensis (Prokaryotes > Bacteria > other Gammaproteobacteria > Pseudomonas)
Genes are placed on KEGG's reference pathway by orthology. The organism may not use every step.
Class: Metabolism > Xenobiotics biodegradation and metabolism

## Reactions
Chloroacetic acid => Glycolate. Chloroacetic acid + H2O <=> Glycolate + Hydrochloric acid (R05287, EC 3.8.1.3). Catalysed by haloacetate dehalogenase: HU734_013035.
trans-3-Chloro-2-propene-1-ol => trans-3-Chloroallyl aldehyde. trans-3-Chloro-2-propene-1-ol + NAD+ <=> trans-3-Chloroallyl aldehyde + NADH + H+ (R05233, EC 1.1.1.1). Catalysed by alcohol dehydrogenase: HU734_003585; S-(hydroxymethyl)glutathione dehydrogenase / alcohol dehydrogenase: HU734_006530; alcohol dehydrogenase: yiaY (HU734_015570).
cis-3-Chloro-2-propene-1-ol => cis-3-Chloroallyl aldehyde. cis-3-Chloro-2-propene-1-ol + NAD+ <=> cis-3-Chloroallyl aldehyde + NADH + H+ (R05234, EC 1.1.1.1). Catalysed by alcohol dehydrogenase: HU734_003585; S-(hydroxymethyl)glutathione dehydrogenase / alcohol dehydrogenase: HU734_006530; alcohol dehydrogenase: yiaY.
